Valine, leucine and isoleucine degradation in Staphylococcus croceilyticus
Subsystem of 319942.14 (emmamglass/ProbioticsAndWomensHealth), a genome-scale metabolic model of Staphylococcus croceilyticus. It holds 14 reactions and 12 genes.
The model file names no subsystems; reactions are grouped by the subsystem or pathway that their identifiers have in BiGG, VMH, KEGG or MetaCyc, so a group may be only a fragment of its pathway.
Identifiers like slg:SLGD_00479 are KEGG genes, often of other species, which seem to stand in for this genome's matching genes.

- 3-Oxo-2-methylpropanoate + H2O + NAD <=> Methylmalonate + NADH + 2 H+ in the cytosol. (S)-Methylmalonate semialdehyde:NAD+ oxidoreductase (EC 1.2.1.3), encoded by slg:SLGD_00479 or sha:SH0913 or shom:EGX58_08535.
- Methacrylyl-CoA + H2O <=> (S)-3-Hydroxyisobutyryl-CoA in the cytosol. (S)-3-Hydroxyisobutyryl-CoA hydro-lyase (EC 4.2.1.17), encoded by dex:HWD60_13890.
- 2-methyl-3-hydroxy-butyryl-CoA <=> Tiglyl-CoA + H2O in the cytosol. Unsaturated Acyl-Coa Hydratase (EC 4.2.1.17), encoded by dex:HWD60_13890.
- (2R)-3-hydroxy-2-methylpropanoate + NAD <=> (2S)-2-methyl-3-oxopropanoate + NADH + H+ in the cytosol. 3-Hydroxy-2-methylpropanoate:NAD+ oxidoreductase (EC 1.1.1.31, 1.1.1.35), encoded by rhj:HZY79_16025 or agg:C1N71_08175.
- FAD + Isovaleryl-CoA <=> FADH2 + Dimethylacryloyl-CoA in the cytosol. Isovaleryl-Coa Dehydrogenase (EC 1.3.8.4, 1.3.99.10, 1.3.99.3), encoded by boz:DBV39_08730.
- Dimethylacryloyl-CoA + H2O <=> 3-Hydroxyisovaleryl-CoA in the cytosol. Enoyl-Coa Hydratase, 3-Hydroxyisovaleryl-Coa Forming (EC 4.2.1.17), encoded by dex:HWD60_13890.
- L-Valine + 2-Oxoglutarate <=> L-Glutamate + 3-Methyl-2-oxobutanoate in the cytosol. Valine Transaminase (EC 2.6.1.42, 2.6.1.6), encoded by sha:SH2449.
- L-Isoleucine + 2-Oxoglutarate <=> L-Glutamate + 3MOP in the cytosol. Isoleucine Transaminase (EC 2.6.1.42), encoded by sha:SH2449.
- L-Leucine + 2-Oxoglutarate <=> L-Glutamate + 4MOP in the cytosol. BRANCHED-CHAINAMINOTRANSFERLEU-RXN (EC 2.6.1.42, 2.6.1.6, 2.6.1.67), encoded by sha:SH2449.
- TPP + 4MOP + H+ <=> 3-Methyl-1-hydroxybutyl-TPP + CO2 in the cytosol. 3-methyl-2-oxobutanoate dehydrogenase, 4-Methyl-2-oxopentanoate transforming (EC 1.2.4.4), encoded by sta:STHERM_c19760 or sha:SH1398 or sha:SH1399.
- TPP + H+ + 3MOP <=> 2-Methyl-1-hydroxybutyl-TPP + CO2 in the cytosol. 3-methyl-2-oxobutanoate dehydrogenase, 3-Methyl-2-oxopentanoate transforming (EC 1.2.4.4), encoded by sta:STHERM_c19760 or sha:SH1398 or sha:SH1399.
- TPP + H+ + 3-Methyl-2-oxobutanoate <=> CO2 + 2-Methyl-1-hydroxypropyl-TPP in the cytosol. 3-methyl-2-oxobutanoate dehydrogenase (EC 1.2.4.4), encoded by sta:STHERM_c19760 or sha:SH1398 or sha:SH1399.
- 2-Methyl-1-hydroxypropyl-TPP + Lipoamide <=> TPP + S-(2-Methylpropionyl)-dihydrolipoamide in the cytosol. 3-methyl-2-oxobutanoate dehydrogenase, 2-Methyl-1-hydroxypropyl-ThPP transforming (EC 1.2.4.4), encoded by sta:STHERM_c19760 or sha:SH1398 or sha:SH1399.
- CoA + S-(2-Methylpropionyl)-dihydrolipoamide <=> Isobutyryl-CoA + Dihydrolipoamide in the cytosol. Dihydrolipoyllysine-Residue (2-Methylpropanoyl)Transferase, Isobutyryl-Coa Forming (EC 2.3.1.168), encoded by sha:SH1400.